Alcoholism - Mus pahari (shrew mouse)
KEGG pathway mpah05034
Organism: Mus pahari (shrew mouse) (Eukaryotes > Animals > Mammals > Rodents)
The steps and any description are KEGG's general ones. This genome's genes are matched to them by orthology.
Class: Human Diseases > Substance dependence

[Interactions and regulation (reference wiring, genes placed by orthology)]
  Ethanol inhibits Grin1 group (Grin1, Grin2a, Grin2b, Grin2c, Grin2d, Grin3a, Grin3b).
  Hdac1 group (Hdac1, Hdac2, Hdac3, Hdac4, Hdac5, Hdac6, Hdac7, Hdac8, Hdac9, Hdac10, Hdac11) binds the complex of 110313256 [H2A] group (110313256 [H2A], 110314334 [H2A], 110314471 [H2A], 110319797 [H2A], 110319798 [H2A], 110319812 [H2A], 110319859 [H2A], 110326259 [H2A], 110327955 [H2A], 110330450 [H2A], 110331315 [H2A], 110333599 [H2A], 110333735 [H2A], 110333894 [H2A], 110333936 [H2A], 110333937 [H2A], 110333945 [H2A], 110334104 [H2A], 110334105 [H2A], 110334109 [H2A], 110334227 [H2A], 110334283 [H2A]) + 110314173 [H2B] group (110314173 [H2B], 110320079 [H2B], 110320129 [H2B], 110324239 [H2B], 110328748 [H2B], 110331317 [H2B], 110331321 [H2B], 110333733 [H2B], 110333939 [H2B], 110333940 [H2B], 110333941 [H2B], 110333942 [H2B], 110334001 [H2B], 110334102 [H2B], 110334106 [H2B], 110334107 [H2B], 110334108 [H2B]).
  Hat1 binds the complex of 110321041 [H4] group (110321041 [H4], 110333895 [H4], 110333943 [H4], 110333944 [H4], 110334111 [H4], 110334112 [H4], 110334113 [H4], 110334228 [H4], 110334275 [H4]) + H3-4 group (H3-4, 110320846 [H3], 110322701 [H3], 110329114 [H3], 110329627 [H3], 110331670 [H3], 110333318 [H3], 110333929 [H3], 110333933 [H3], 110333938 [H3], 110334103 [H3], 110334276 [H3], 110334292 [H3], 110335052 [H3], 110336365 [H3]).
  Dopamine activates Drd2 and Drd1.
  Drd2 activates Gnai3 group (Gnai3, Gnai2, Gnao1, Gnb1, Gnb2, Gnb3, Gnb4, Gnb5, Gng2, Gng3, Gng4, Gng5, Gng7, Gng8, Gng10, Gng11, Gng12, Gng14, Gng13, Gngt1, Gngt2, 110314435 [GNAI]).
  Gnai3 group activates Adcy5.
  Adcy5 activates 3',5'-Cyclic AMP.
  3',5'-Cyclic AMP activates Prkacb/Prkaca.
  Prkacb/Prkaca activates Creb1 group (Creb1, Atf2, Atf4, Creb3l2, Creb3l1, Creb3l4, Creb3l3, Creb3, Creb5, Atf6b) by phosphorylation.
  Creb1 group induces expression of Crh, Npy and Bdnf.
  Bdnf activates Ntrk2.
  Drd1 activates 110317699 [GNAS]/110317700 [GNAS].
  110317699 [GNAS]/110317700 [GNAS] activates Adcy5.
  Ethanol inhibits Slc29a3/Slc29a2/Slc29a1.
  Adenosine activates Adora2a/Adora2b.
  Adora2a/Adora2b activates 110317699 [GNAS]/110317700 [GNAS].
  Sos2/Sos1 activates Hras group (Hras, Kras, Nras, 110318967 [HRAS], 110333346 [HRAS], 110338480 [HRAS]).
  Hras group activates Araf/Braf/Raf1.
  Araf/Braf/Raf1 activates Map2k1 by phosphorylation.
  Map2k1 activates Mapk3/Mapk1 by phosphorylation.
  Mapk3/Mapk1 indirectly induces expression of Pdyn.
  Calm1 group (Calm1, Calml4, Calml3, Calm2, Calm3, 110334182 [CALM]) activates Camkk1/Camkk2 and Hras group.
  Mapk3/Mapk1 indirectly activates Creb1 group.
  Creb1 group induces expression of Fosb.
  Camkk1/Camkk2 activates Camk4.
  Camk4 activates Creb1 group by phosphorylation.
  Pkia inhibits Prkacb/Prkaca.
  Prkacb/Prkaca activates Ppp1r1b and Grin1 group by phosphorylation.
  Ppp1r1b inhibits Ppp1cc/Ppp1ca/Ppp1cb.
  Ppp1cc/Ppp1ca/Ppp1cb inhibits Grin1 group by dephosphorylation.

[Genes]
  Maoa (110313452): amine oxidase [flavin-containing] [K00274; EC 1.4.3.4]
  Maob (110313782): amine oxidase [flavin-containing] [K00274; EC 1.4.3.4]
  Th (110327669): tyrosine 3-monooxygenase isoform X1 [K00501; EC 1.14.16.2]
  Camkk1 (110332024): calcium/calmodulin-dependent protein kinase kinase 1 isoform X1 [K00908; EC 2.7.11.17]
  Ddc (110330601): aromatic-L-amino-acid decarboxylase [K01593; EC 4.1.1.28, 4.1.1.105]
  Calm1 (110324261): calmodulin [K02183]
  Calml4 (110328293): calmodulin-like protein 4 isoform X1 [K02183]
  Calml3 (110334170): calmodulin-like protein 3 [K02183]
  110334182: calmodulin-4 [K02183]
  Calm2 (110336102): calmodulin isoform X1 [K02183]
  Calm3 (110336466): calmodulin [K02183]
  110318967: GTPase HRas-like isoform X1 [K02833]
  Hras (110319567): GTPase HRas [K02833]
  110333346: GTPase HRas-like [K02833]
  110338480: GTPase HRas-like [K02833]
  Sos2 (110324314): son of sevenless homolog 2 isoform X1 [K03099]
  Sos1 (110335780): son of sevenless homolog 1 [K03099]
  Drd1 (110334152): D(1A) dopamine receptor [K04144]
  Drd2 (110327760): D(2) dopamine receptor [K04145]
  Adora2a (110326786): adenosine receptor A2a [K04266]
  Adora2b (110332259): adenosine receptor A2b [K04267]
  Prkacb (110320995): cAMP-dependent protein kinase catalytic subunit beta isoform X1 [K04345; EC 2.7.11.11]
  Prkaca (110337220): cAMP-dependent protein kinase catalytic subunit alpha isoform X1 [K04345; EC 2.7.11.11]
  Gng12 (110314464): guanine nucleotide-binding protein G(I)/G(S)/G(O) subunit gamma-12 [K04347]
  Gng14 (110337711): uncharacterized LOC105372280 homolog [K04347]
  Bdnf (110318089): LOW QUALITY PROTEIN: brain-derived neurotrophic factor [K04355]
  Ntrk2 (110333600): BDNF/NT-3 growth factors receptor isoform X1 [K04360; EC 2.7.10.1]
  Grb2 (110331195): growth factor receptor-bound protein 2 isoform X1 [K04364]
  Braf (110316269): serine/threonine-protein kinase B-raf [K04365; EC 2.7.11.1]
  Raf1 (110314893): RAF proto-oncogene serine/threonine-protein kinase isoform X1 [K04366; EC 2.7.11.1]
  Map2k1 (110327244): dual specificity mitogen-activated protein kinase kinase 1 [K04368; EC 2.7.12.2]
  Mapk3 (110320020): mitogen-activated protein kinase 3 isoform X1 [K04371; EC 2.7.11.24]
  Mapk1 (110329343): mitogen-activated protein kinase 1 isoform X1 [K04371; EC 2.7.11.24]
  Atf4 (110334651): cyclic AMP-dependent transcription factor ATF-4 [K04374]
  Atf2 (110317821): cyclic AMP-dependent transcription factor ATF-2 isoform X1 [K04450]
  Gnao1 (110337832): guanine nucleotide-binding protein G(o) subunit alpha isoform X1 [K04534]
  Gnb1 (110323886): guanine nucleotide-binding protein G(I)/G(S)/G(T) subunit beta-1 [K04536]
  Gnb2 (110339066): guanine nucleotide-binding protein G(I)/G(S)/G(T) subunit beta-2 [K04537]
  Gnb4 (110319942): guanine nucleotide-binding protein subunit beta-4 isoform X1 [K04538]
  Gnb5 (110327390): guanine nucleotide-binding protein subunit beta-5 [K04539]
  Gng3 (110328669): guanine nucleotide-binding protein G(I)/G(S)/G(O) subunit gamma-3 [K04540]
  Gng4 (110333990): guanine nucleotide-binding protein G(I)/G(S)/G(O) subunit gamma-4 [K04541]
  Gng5 (110320648): guanine nucleotide-binding protein G(I)/G(S)/G(O) subunit gamma-5 [K04542]
  Gng7 (110326936): guanine nucleotide-binding protein G(I)/G(S)/G(O) subunit gamma-7 [K04543]
  Gng8 (110336982): guanine nucleotide-binding protein G(I)/G(S)/G(O) subunit gamma-8 [K04544]
  Gng10 (110323053): guanine nucleotide-binding protein G(I)/G(S)/G(O) subunit gamma-10 [K04545]
  Gng11 (110316700): guanine nucleotide-binding protein G(I)/G(S)/G(O) subunit gamma-11 [K04546]
  Gng13 (110338062): guanine nucleotide-binding protein G(I)/G(S)/G(O) subunit gamma-13 [K04547]
  Gngt1 (110317162): guanine nucleotide-binding protein G(T) subunit gamma-T1 [K04548]
  Gngt2 (110331696): guanine nucleotide-binding protein G(I)/G(S)/G(O) subunit gamma-T2 [K04549]
  110314435: guanine nucleotide-binding protein G(i) subunit alpha-1 isoform X1 [K04630]
  Gnai3 (110319821): guanine nucleotide-binding protein G(k) subunit alpha [K04630]
  Gnai2 (110327202): guanine nucleotide-binding protein G(i) subunit alpha-2 isoform X1 [K04630]
  110317699: guanine nucleotide-binding protein G(s) subunit alpha isoforms XLas isoform X1 [K04632]
  110317700: neuroendocrine secretory protein 55 [K04632]
  Slc6a3 (110328936): sodium-dependent dopamine transporter [K05036]
  Grin1 (110319261): glutamate receptor ionotropic, NMDA 1 isoform X1 [K05208]
  Grin2a (110329701): glutamate receptor ionotropic, NMDA 2A [K05209]
  Grin2b (110316284): glutamate receptor ionotropic, NMDA 2B [K05210]
  Grin2c (110331735): glutamate receptor ionotropic, NMDA 2C [K05211]
  Grin2d (110319211): glutamate receptor ionotropic, NMDA 2D [K05212]
  Grin3a (110322986): glutamate receptor ionotropic, NMDA 3A isoform X1 [K05213]
  Grin3b (110326314): glutamate receptor ionotropic, NMDA 3B [K05214]
  Npy (110317161): pro-neuropeptide Y [K05232]
  Crh (110321040): corticoliberin [K05256]
  Camk4 (110333240): calcium/calmodulin-dependent protein kinase type IV [K05869; EC 2.7.11.17]
  Creb1 (110322391): cyclic AMP-responsive element-binding protein 1 isoform X1 [K05870]
  Hdac1 (110322864): histone deacetylase 1 [K06067; EC 3.5.1.98]
  Hdac2 (110326229): histone deacetylase 2 [K06067; EC 3.5.1.98]
  Ppp1cc (110312794): serine/threonine-protein phosphatase PP1-gamma catalytic subunit [K06269; EC 3.1.3.16]
  Ppp1ca (110317198): serine/threonine-protein phosphatase PP1-alpha catalytic subunit isoform X1 [K06269; EC 3.1.3.16]
  Ppp1cb (110324329): serine/threonine-protein phosphatase PP1-beta catalytic subunit [K06269; EC 3.1.3.16]
  Shc1 (110320247): SHC-transforming protein 1 isoform X1 [K06279]
  Camkk2 (110339044): calcium/calmodulin-dependent protein kinase kinase 2 isoform X1 [K07359; EC 2.7.11.17]
  Gnb3 (110315943): guanine nucleotide-binding protein G(I)/G(S)/G(T) subunit beta-3 isoform X1 [K07825]
  Gng2 (110325248): guanine nucleotide-binding protein G(I)/G(S)/G(O) subunit gamma-2 [K07826]
  Kras (110316221): GTPase KRas isoform X1 [K07827]
  Nras (110320340): GTPase NRas [K07828]
  Adcy5 (110329393): adenylate cyclase type 5 [K08045; EC 4.6.1.1]
  Slc18a2 (110333946): synaptic vesicular amine transporter [K08155]
  Slc18a1 (110336763): chromaffin granule amine transporter [K08155]
  Araf (110314283): serine/threonine-protein kinase A-Raf [K08845; EC 2.7.11.1]
  Fosb (110336826): protein fosB isoform X1 [K09029]
  Creb5 (110315994): cyclic AMP-responsive element-binding protein 5 isoform X1 [K09047]
  Creb3l2 (110316152): cyclic AMP-responsive element-binding protein 3-like protein 2 [K09048]
  Creb3l1 (110318364): cyclic AMP-responsive element-binding protein 3-like protein 1 [K09048]
  Creb3l4 (110320678): cyclic AMP-responsive element-binding protein 3-like protein 4 isoform X1 [K09048]
  Creb3l3 (110326077): cyclic AMP-responsive element-binding protein 3-like protein 3 [K09048]
  Creb3 (110338975): cyclic AMP-responsive element-binding protein 3 [K09048]
  Atf6b (110335526): cyclic AMP-dependent transcription factor ATF-6 beta isoform X1 [K09049]
  110313256: histone H2A [K11251]
  110314334: histone H2A [K11251]
  110314471: histone H2A [K11251]
  110319797: histone H2A [K11251]
  110319798: histone H2A [K11251]
  110319812: histone H2A [K11251]
  110319859: histone H2A [K11251]
  110326259: histone H2A [K11251]
  110327955: histone H2A [K11251]
  110330450: histone H2A [K11251]
  110331315: histone H2A [K11251]
  110333599: histone H2A [K11251]
  110333735: histone H2A [K11251]
  110333894: histone H2A [K11251]
  110333936: histone H2A [K11251]
  110333937: histone H2A [K11251]
  110333945: histone H2A [K11251]
  110334104: histone H2A [K11251]
  110334105: histone H2A [K11251]
  110334109: histone H2A [K11251]
  110334227: histone H2A [K11251]
  110334283: histone H2A [K11251]
  110314173: histone H2B [K11252]
  110320079: histone H2B [K11252]
  110320129: histone H2B [K11252]
  110324239: histone H2B [K11252]
  110328748: histone H2B [K11252]
  110331317: histone H2B [K11252]
  110331321: histone H2B [K11252]
  110333733: histone H2B [K11252]
  110333939: histone H2B [K11252]
  110333940: histone H2B [K11252]
  110333941: histone H2B [K11252]
  110333942: histone H2B [K11252]
  110334001: histone H2B [K11252]
  110334102: histone H2B [K11252]
  110334106: histone H2B [K11252]
  110334107: histone H2B [K11252]
  110334108: histone H2B [K11252]
  110320846: histone H3 [K11253]
  110322701: histone H3 [K11253]
  110329114: histone H3 [K11253]
  110329627: histone H3 [K11253]
  H3-4 (110331312): histone H3 [K11253]
  110331670: histone H3 [K11253]
  110333318: histone H3 [K11253]
  110333929: histone H3 [K11253]
  110333933: histone H3 [K11253]
  110333938: histone H3 [K11253]
  110334103: histone H3 [K11253]
  110334276: histone H3 [K11253]
  110334292: histone H3 [K11253]
  110335052: histone H3 [K11253]
  110336365: histone H3 [K11253]
  110321041: histone H4 [K11254]
  110333895: histone H4 [K11254]
  110333943: histone H4 [K11254]
  110333944: histone H4 [K11254]
  110334111: histone H4 [K11254]
  110334112: histone H4 [K11254]
  110334113: histone H4 [K11254]
  110334228: histone H4 [K11254]
  110334275: histone H4 [K11254]
  Hat1 (110317898): histone acetyltransferase type B catalytic subunit [K11303; EC 2.3.1.48]
  Hdac3 (110333513): histone deacetylase 3 [K11404; EC 3.5.1.98]
  Hdac8 (110313451): histone deacetylase 8 isoform X1 [K11405; EC 3.5.1.98]
  Hdac4 (110322457): histone deacetylase 4 isoform X1 [K11406; EC 3.5.1.98]
  Hdac5 (110332270): histone deacetylase 5 isoform X1 [K11406; EC 3.5.1.98]
  Hdac6 (110313282): histone deacetylase 6 [K11407; EC 3.5.1.98]
  Hdac7 (110334845): histone deacetylase 7 isoform X1 [K11408; EC 3.5.1.98]
  Hdac9 (110324240): histone deacetylase 9 isoform X1 [K11409; EC 3.5.1.98]
  Hdac11 (110316304): histone deacetylase 11 [K11418; EC 3.5.1.98]
  Slc29a3 (110326834): equilibrative nucleoside transporter 3 [K15014]
  Slc29a2 (110332122): equilibrative nucleoside transporter 2 [K15014]
  Slc29a1 (110335463): equilibrative nucleoside transporter 1 isoform X1 [K15014]
  Ppp1r1b (110332388): protein phosphatase 1 regulatory subunit 1B isoform X1 [K15494]
  Pdyn (110319450): proenkephalin-B [K15840]
  Pkia (110320107): cAMP-dependent protein kinase inhibitor alpha [K15985]
  Shc2 (110326457): SHC-transforming protein 2 [K17447]
  Shc3 (110333751): SHC-transforming protein 3 isoform X1 [K17448]
  Shc4 (110318126): SHC-transforming protein 4 [K17449]
  Hdac10 (110334826): histone deacetylase 10 [K18671; EC 3.5.1.98]
